A KEGG organism pathway
Organism: Macaca mulatta (rhesus monkey) (Eukaryotes > Animals > Mammals > Primates)
Projected from a reference pathway through KEGG orthologs, so not all of it need apply to this organism.

Interactions and regulation (reference wiring, genes placed by orthology):
  CD80/CD86 activates CD28.
  MAMU-DRA group (MAMU-DRA, MAMU-DRB5, 100428435 [MHC2], MAMU-DMB, 106997902 [MHC2], 114669810 [MHC2], 114675357 [MHC2], MAMU-DRB1, MAMU-DQB1, MAMU-DOB, MAMU-DMA, MAMU-DOA, MAMU-DPB, MAMU-DPA, MAMU-DQA1) activates 710149 [TRAV] group (710149 [TRAV], 696306 [TRBV], 697904 [TRBV], 698785 [TRBV], 703029 [TRBV]).
  MAMU-AG group (MAMU-AG, MAMU-A3, MAMU-F, MAMU-E, MAMU-A, 100424348 [MHC1], 100426197 [MHC1], 106995452 [MHC1], 106996627 [MHC1], 106996676 [MHC1], 106997893 [MHC1], 114676051 [MHC1], 114677644 [MHC1], 694372 [MHC1], 714964 [MHC1], 719250 [MHC1], 719702 [MHC1], 720132 [MHC1], 723473 [MHC1]) activates 710149 [TRAV] group.
  FASLG activates FAS.

Genes:
  CPE (708881): carboxypeptidase E precursor [K01294; EC 3.4.17.10]
  GZMB (716518): granzyme B [K01353; EC 3.4.21.79]
  100423704: LOW QUALITY PROTEIN: glutamate decarboxylase 1-like [K01580; EC 4.1.1.15]
  GAD2 (613029): glutamate decarboxylase 2 [K01580; EC 4.1.1.15]
  GAD1 (613030): glutamate decarboxylase 1 isoform X1 [K01580; EC 4.1.1.15]
  TNF (715467): tumor necrosis factor [K03156]
  693438: 60 kDa heat shock protein, mitochondrial [K04077; EC 5.6.1.7]
  HSPD1 (698024): 60 kDa heat shock protein, mitochondrial [K04077; EC 5.6.1.7]
  IL1A (700193): interleukin-1 alpha precursor [K04383]
  FASLG (574159): tumor necrosis factor ligand superfamily member 6 [K04389]
  FAS (574332): tumor necrosis factor receptor superfamily member 6 precursor [K04390]
  IL1B (704701): interleukin-1 beta precursor [K04519]
  INS (704534): insulin [K04526]
  IFNG (574282): interferon gamma precursor [K04687]
  IL12A (703205): interleukin-12 subunit alpha [K05406]
  CD80 (732518): T-lymphocyte activation antigen CD80 precursor [K05412]
  CD86 (714390): T-lymphocyte activation antigen CD86 precursor [K05413]
  IL12B (694747): interleukin-12 subunit beta precursor [K05425]
  IL2 (708017): interleukin-2 precursor [K05429]
  LTA (715425): lymphotoxin-alpha precursor [K05468]
  CD28 (705313): T-cell-specific surface glycoprotein CD28 precursor [K06470]
  MAMU-AG (100187576): major histocompatibility complex, class I, AG precursor [K06751]
  100424348: HLA class I histocompatibility antigen, B-14 alpha chain isoform X1 [K06751]
  100426197: class I histocompatibility antigen, Gogo-B*0101 alpha chain-like isoform X1 [K06751]
  106995452: saoe class I histocompatibility antigen, A alpha chain-like isoform X1 [K06751]
  106996627: HLA class I histocompatibility antigen, B-15 alpha chain-like isoform X1 [K06751]
  106996676: LOW QUALITY PROTEIN: HLA class I histocompatibility antigen, B-46 alpha chain-like [K06751]
  106997893: HLA class I histocompatibility antigen, B-15 alpha chain-like isoform X1 [K06751]
  114676051: LOW QUALITY PROTEIN: HLA class I histocompatibility antigen, B-14 alpha chain-like [K06751]
  114677644: LOW QUALITY PROTEIN: class I histocompatibility antigen, Gogo-B*0103 alpha chain-like [K06751]
  694372: class I histocompatibility antigen, Gogo-B*0103 alpha chain-like isoform X1 [K06751]
  MAMU-A3 (699243): major histocompatibility complex, class I, A isoform X1 [K06751]
  MAMU-F (709076): mamu class I histocompatibility antigen, alpha chain F precursor [K06751]
  MAMU-E (711532): major histocompatibility complex, class I, E precursor [K06751]
  MAMU-A (711832): major histocompatibility complex, class I, A isoform X1 [K06751]
  714964: LOW QUALITY PROTEIN: HLA class I histocompatibility antigen, B-67 alpha chain-like [K06751]
  719250: HLA class I histocompatibility antigen, B-14 alpha chain isoform X7 [K06751]
  719702: HLA class I histocompatibility antigen, B-46 alpha chain-like precursor [K06751]
  720132: HLA class I histocompatibility antigen, B-38 alpha chain-like [K06751]
  723473: patr class I histocompatibility antigen, B-1 alpha chain-like precursor [K06751]
  MAMU-DRA (100187587): mamu class II histocompatibility antigen, DR alpha chain precursor [K06752]
  MAMU-DRB5 (100428228): LOW QUALITY PROTEIN: MHC class II antigen, Mamu-DRB5 [K06752]
  100428435: HLA class II histocompatibility antigen, DRB1-3 chain [K06752]
  MAMU-DMB (100429857): major histocompatibility complex, class II, DM beta precursor [K06752]
  106997902: DLA class II histocompatibility antigen, DR-1 beta chain-like isoform X1 [K06752]
  114669810: HLA class II histocompatibility antigen, DP alpha 1 chain [K06752]
  114675357: HLA class II histocompatibility antigen, DP beta 1 chain-like [K06752]
  MAMU-DRB1 (692100): major histocompatibility complex, class II, DR beta 1 precursor [K06752]
  MAMU-DQB1 (716823): major histocompatibility complex, class II, DQ beta 1 precursor [K06752]
  MAMU-DOB (717702): major histocompatibility complex, class II, DO beta precursor [K06752]
  MAMU-DMA (717870): major histocompatibility complex, class II, DM alpha precursor [K06752]
  MAMU-DOA (717947): major histocompatibility complex, class II, DO alpha precursor [K06752]
  MAMU-DPB (717969): major histocompatibility complex, class II, DP beta [K06752]
  MAMU-DPA (717992): major histocompatibility complex, class II, DP alpha [K06752]
  MAMU-DQA1 (720582): major histocompatibility complex, class II, DQ alpha 1 precursor [K06752]
  PTPRN2 (106997750): receptor-type tyrosine-protein phosphatase N2 isoform X1 [K07817; EC 3.1.3.48]
  PTPRN (702826): receptor-type tyrosine-protein phosphatase-like N isoform X1 [K07817; EC 3.1.3.48]
  PRF1 (710241): perforin-1 [K07818]
  710149: T cell receptor alpha chain V region [K10784]
  696306: T-cell receptor beta chain V region [K10785]
  697904: T-cell receptor beta chain V region [K10785]
  698785: T-cell receptor beta chain V region [K10785]
  703029: T-cell receptor beta chain V region [K10785]
  ICA1 (695889): islet cell auto antigen 1 [K19863]

This pathway is Type I diabetes mellitus - Macaca mulatta (rhesus monkey).
KEGG pathway mcc04940
Class: Human Diseases > Endocrine and metabolic disease

Type I diabetes mellitus is a disease that results from autoimmune destruction of the insulin-producing beta-cells. Certain beta-cell proteins act as autoantigens after being processed by antigen-presenting cell (APC), such as macrophages and dendritic cells, and presented in a complex with MHC-II molecules on the surface of the APC. Then immunogenic signals from APC activate CD4+ T cells, predominantly of the Th1 subset. Antigen-activated Th1 cells produce IL-2 and IFNgamma. They activate macrophages and cytotoxic CD8+ T cells, and these effector cells may kill islet beta-cells by one or both of two types of mechanisms: (1) direct interactions of antigen-specific cytotoxic T cells with a beta-cell autoantigen-MHC-I complex on the beta-cell, and (2) non-specific inflammatory mediators, such as free radicals/oxidants and cytokines (IL-1, TNFalpha, TNFbeta, IFNgamma). Type I diabetes is a polygenic disease. One of the principle determining genetic factors in diabetes incidence is the inheritance of mutant MHC-II alleles. Another plausible candidate gene is the insulin gene.
